MapMan bin: Protein modification > phosphorylation > TKL protein kinase superfamily > receptor-like protein kinase (RLCK-II)
Species: Secale cereale
Database: MapMan bin assignment (PLAZA 5.0)
Identifier: 18.4.1.33
Parent bin: Protein modification > phosphorylation > TKL protein kinase superfamily

Genes assigned to this bin (2):
- GWHGASIY016464
- GWHGASIY025178
